XMP biosynthesis via de novo pathway in Roseospirillum parvum

Class: Purine metabolism. Proteins placed by automatic annotation (unreviewed entries).

Sub-pathway: XMP from IMP
Step 1 of 1: IMP dehydrogenase (EC 1.1.1.205). Genes: guaB (SAMN05421742_10910, A0A1G8E1N6)
  IMP + NAD(+) + H2O = XMP + NADH + H(+) [RHEA:11708]
